Organism: Oryza meridionalis
Source: OmeridionalisCyc enzyme list, placed on PMN pathways by enzyme name (computationally predicted pathway/genome database)

Steps:
1. UDP-α-D-galactose + myo-inositol => H+ + galactinol + UDP (EC 2.4.1.123)
   no enzyme is linked to this step in the database
2. galactinol + sucrose => myo-inositol + raffinose (EC 2.4.1.82)
   enzyme: raffinose synthase, encoded by OMERI06G05860, OMERI12G10900, OMERI06G11130, OMERI01G04460, OMERI07G05770, OMERI08G04950, OMERI04G13690
3. galactinol + raffinose => myo-inositol + stachyose (EC 2.4.1.67)
   no enzyme is linked to this step in the database

Genes (7): OMERI06G05860, OMERI12G10900, OMERI06G11130, OMERI01G04460, OMERI07G05770, OMERI08G04950, OMERI04G13690

The pathway described above is: stachyose biosynthesis

Identifier: PWY-5337
Synonyms: raffinose biosynthesis
Pathway class: Oligosaccharide Biosynthesis
Evidence in the reference record: experimental
References: PMID 10334866, 11115877, 11846875, 15474032

Summary (from the reference record of this pathway):
General Information: Stachyose and raffinose are two members of the so-called 'raffinose series' of sucrosyl oligosaccharides (also known as raffinose family oligosaccharides, RFOs). Sucrosyl oligosaccharides represent a large portion of primary oligosaccharides in plants (defined as oligosaccharides synthesized by the action of a glycosyl transferase that mediates the transfer of a glycopyranosyl residue to either the glucopyranosyl or fructofuranosyl moiety of sucrose. They are differentiated from secondary oligosaccharides which are generated by the hydrolysis of higher oligosaccharides, polysaccharides or heterosides. For review, see ). Members of the raffinose series occur at least in traces in each plant family; it is one of the most widespread sucrosyl oligosaccharide series in flowering plants and might even be ubiquitous (see for review). This series comprises raffinose, stachyose, verbascose,ajugose (see also ajugose biosynthesis I (galactinol-dependent)) as well as several other compounds with a higher degree of polymerization (DP; the highest is a nonasaccharide; none of these higher-DP oligosaccharides in the series have not yet been named). The sugars of this series consist of α1,6-linked chains of D-galactose attached to the 6-glucosyl position of sucrose. They are synthesized in leaves, roots and tubers. Raffinose is usually found in all parts of the plants including seeds, unless another sucrosyl oligosaccharide series prevails. Stachyose is often the main oligosaccharide in storage organs although variations occur between species. Functionally, these soluble carbohydrates are used for carbon transport and storage by the plant, although they have also been reported as possibly acting as protective agents during maturation of drying seeds and during cold stress [PMID 12223781, 11115899]. Sugars of this series have long been considered as undesirable non-digestible factors that promote flatulence. Recently, however, it has been suggested that they might have beneficial effects on the gut microflora. Moreover, they have been suggested for non-food applications (organ preservation) [PMID 11308150]. Enzymes of the pathway: The first step of the biosynthesis starts with the formation of the unusual galactosyl donor galactinol. The enzyme allowing the formation of this compound is galactinol synthase, which catalyzes the transfer of a galactosyl residue from UDP-galactose onto myo-inositol [UDP-galactose:myo-inositol (1-α-D) galactosyltransferase]. Several enzymes with this activity have been characterized and purified. The only known function of galactinol is in the biosynthesis of RFOs; it has therefore been postulated that galactinol synthase might be the committed and regulatory step for the synthesis of these compounds. The following step consists in the transfer of galactosyl units from galactinol to sucrose to form raffinose, the first RFO of the series. The enzyme catalyzing this reaction is known as raffinose synthase (galactinol:sucrose 6-galactosyltransferase). Stachyose is formed by the additional incorporation of a galactosyl unit to raffinose by a stachyose synthase (galactinol:raffinose 6-galactosyltransferase).
